Clusters of the STRING functional association network
Organism: Coffea canephora

Zinc ion transport, and Iron ion transmembrane transporter activity: A0A068TNF9, A0A068TNH1, A0A068TVP1, A0A068TY75, A0A068TYY2, A0A068U0W2, A0A068U5S1, A0A068UB15, A0A068UD49, A0A068UDS8, A0A068UHW1, A0A068UIB0, A0A068UII1, A0A068UK94, A0A068UKQ3, A0A068ULB7, A0A068ULD7, A0A068UNP9, A0A068US62, A0A068UXM6, A0A068UYR3, A0A068VA21, A0A068VA99, A0A068VE95, A0A068VJ96
Cation efflux family, and Zinc/iron permease: A0A068TNH1, A0A068TVP1, A0A068TYY2, A0A068U0W2, A0A068U5S1, A0A068UB15, A0A068UHW1, A0A068UIB0, A0A068UKQ3, A0A068ULB7, A0A068UNP9, A0A068UXM6, A0A068UYR3, A0A068VA21, A0A068VA99, A0A068VE95
Cation efflux family, and Zinc/iron permease: A0A068TNH1, A0A068TVP1, A0A068U0W2, A0A068U5S1, A0A068UB15, A0A068UHW1, A0A068UKQ3, A0A068UNP9, A0A068UXM6, A0A068UYR3, A0A068VA99
Cation efflux family: A0A068TNH1, A0A068U0W2, A0A068U5S1, A0A068UB15, A0A068UKQ3, A0A068UNP9
VIT family, and Iron import into the mitochondrion: A0A068TNF9, A0A068UD49, A0A068UDS8, A0A068UK94, A0A068ULD7, A0A068US62, A0A068VJ96
NRAMP family, and CSC1/OSCA1-like, cytosolic domain: A0A068TQN9, A0A068U4W2, A0A068U7Z7, A0A068UDF5, A0A068UQX9, A0A068UR95, A0A068USX8, A0A068UTJ9, A0A068UVW4, A0A068VJ53
NRAMP family, and CSC1/OSCA1-like, cytosolic domain: A0A068UDF5, A0A068UQX9, A0A068UR95, A0A068USX8, A0A068VJ53
Mixed, incl. Ctr copper transporter, and Plant-type cell wall modification: A0A068TKQ7, A0A068TTA8, A0A068UE47, A0A068URC4, A0A068V3U6, A0A068V898
Dimerisation domain of Zinc Transporter, and Ubiquitin carboxyl-terminal hydrolase: A0A068UC21, A0A068UI02, A0A068UNZ7, A0A068UXZ1, A0A068VIF5
Mixed, incl. Ferric-chelate reductase (NADH) activity, and Cellular response to iron ion starvation: A0A068TQ88, A0A068U4M0, A0A068U7N1, A0A068U880, A0A068U8X6, A0A068UA84, A0A068UBG2, A0A068UBG5, A0A068UEV4, A0A068UJS3, A0A068UJZ9, A0A068ULW7, A0A068UQP0, A0A068UTQ3, A0A068UV95, A0A068UWT7, A0A068UZG2, A0A068V4U6, A0A068VCG1
Mixed, incl. Cellular response to iron ion starvation, and Phloem transport: A0A068TQ88, A0A068U4M0, A0A068U7N1, A0A068U880, A0A068U8X6, A0A068UA84, A0A068UBG2, A0A068UEV4, A0A068ULW7, A0A068UQP0, A0A068UV95, A0A068UWT7, A0A068V4U6, A0A068VCG1
Mixed, incl. Transcription factor ILR3-like, and Multicellular organismal iron ion homeostasis: A0A068TQ88, A0A068U7N1, A0A068UBG2, A0A068UEV4, A0A068ULW7
Mixed, incl. Tricarboxylic acid biosynthetic process, and Ferric-chelate reductase (NADH) activity: A0A068U4M0, A0A068U8X6, A0A068UA84, A0A068UWT7, A0A068VCG1
Ferric-chelate reductase (NADH) activity, and Triose phosphate transport: A0A068UBG5, A0A068UJS3, A0A068UJZ9, A0A068UTQ3, A0A068UZG2
Mixed, incl. Oligosaccharyltransferase complex, and EMC complex: A0A068TLU1, A0A068TM82, A0A068TNT1, A0A068TQH9, A0A068TQN0, A0A068TTX3, A0A068TTZ1, A0A068TUU6, A0A068TY57, A0A068U343, A0A068U3C3, A0A068U3C7, A0A068U3N4, A0A068U412, A0A068U5L2, A0A068U7F5, A0A068U7F7, A0A068U8G3, A0A068UA14, A0A068UEG9, A0A068UES9, A0A068UF34, A0A068UFE3, A0A068UGJ3, A0A068UGW2, A0A068UJY3, A0A068UKK2, A0A068ULY8, A0A068UPP3, A0A068UT41, A0A068UVD9, A0A068UZ11, A0A068UZ87, A0A068V3T7, A0A068V4D3, A0A068V4E6, A0A068V7I4, A0A068V869, A0A068V8D8, A0A068VDY9, A0A068VEZ8, A0A068VHZ7, A0A068VI00, A0A068VJ60, A0A068VJV4, A0A068VJY3, A0A068VKD4
Mixed, incl. Oligosaccharyltransferase complex, and Oligosaccharyl transferase activity: A0A068TLU1, A0A068TM82, A0A068TNT1, A0A068TQH9, A0A068TQN0, A0A068TTX3, A0A068TTZ1, A0A068TUU6, A0A068TY57, A0A068U3C3, A0A068U3C7, A0A068U3N4, A0A068U412, A0A068U5L2, A0A068U7F7, A0A068UA14, A0A068UEG9, A0A068UF34, A0A068UFE3, A0A068UGJ3, A0A068UGW2, A0A068UKK2, A0A068ULY8, A0A068UPP3, A0A068UT41, A0A068UVD9, A0A068V4D3, A0A068V4E6, A0A068V7I4, A0A068V869, A0A068V8D8, A0A068VEZ8, A0A068VHZ7, A0A068VI00, A0A068VJ60, A0A068VJV4, A0A068VKD4
Mixed, incl. Oligosaccharyltransferase complex, and Oligosaccharyl transferase activity: A0A068TLU1, A0A068TM82, A0A068TQH9, A0A068TQN0, A0A068TTX3, A0A068TTZ1, A0A068TUU6, A0A068U3C3, A0A068U3C7, A0A068U3N4, A0A068U412, A0A068U5L2, A0A068U7F7, A0A068UA14, A0A068UEG9, A0A068UF34, A0A068UFE3, A0A068ULY8, A0A068UT41, A0A068UVD9, A0A068V4D3, A0A068V4E6, A0A068V7I4, A0A068V869, A0A068VEZ8, A0A068VHZ7, A0A068VI00, A0A068VJ60, A0A068VJV4, A0A068VKD4
Oligosaccharyltransferase complex, and Oligosaccharyl transferase activity: A0A068TM82, A0A068TQN0, A0A068TTX3, A0A068TTZ1, A0A068TUU6, A0A068U3C7, A0A068U3N4, A0A068U412, A0A068U5L2, A0A068UF34, A0A068UFE3, A0A068UT41, A0A068V4E6, A0A068VEZ8, A0A068VJ60, A0A068VJV4
Oligosaccharyltransferase complex, and Oligosaccharyl transferase activity: A0A068TQN0, A0A068TTZ1, A0A068TUU6, A0A068U3C7, A0A068U5L2, A0A068UF34, A0A068UFE3, A0A068UT41, A0A068VJ60, A0A068VJV4
Oligosaccharyltransferase complex: A0A068TTZ1, A0A068TUU6, A0A068U5L2, A0A068UF34, A0A068UT41
STE20-related kinase adapter protein alpha/beta-like, and Rough endoplasmic reticulum: A0A068TQH9, A0A068U3C3, A0A068U7F7, A0A068UA14, A0A068UEG9, A0A068ULY8, A0A068UVD9, A0A068V4D3, A0A068V7I4, A0A068VHZ7, A0A068VI00, A0A068VKD4
Rough endoplasmic reticulum, and Protein translocase SecE domain superfamily: A0A068UA14, A0A068UEG9, A0A068ULY8, A0A068V4D3, A0A068V7I4, A0A068VI00
Endoplasmic reticulum calcium ion homeostasis, and Nicastrin: A0A068TNT1, A0A068TY57, A0A068UGJ3, A0A068UGW2, A0A068UPP3
EMC complex: A0A068U343, A0A068U8G3, A0A068UJY3, A0A068V3T7, A0A068VJY3
Mixed, incl. G-box binding factor 1-like, bZIP domain, plant, and Defense response to bacterium: A0A068TSA9, A0A068TWM3, A0A068UD20, A0A068UG63, A0A068V3F7
Mixed, incl. Peptidase S26, and Peptidase M16, middle/third domain: A0A068TP94, A0A068TSL3, A0A068TT70, A0A068U1Y7, A0A068U6G1, A0A068U6S9, A0A068U8V3, A0A068UAK8, A0A068UAR9, A0A068UB56, A0A068UCS1, A0A068UCY9, A0A068UCZ8, A0A068UD08, A0A068UFJ2, A0A068UHC5, A0A068UNB8, A0A068UPD0, A0A068USN1, A0A068UWN2, A0A068UWY3, A0A068UZE4, A0A068V9K1, A0A068VBB3, A0A068VDA6, A0A068VF95, A0A068VHX8, A0A068VIH2
Mixed, incl. Peptidase S26, and Signal peptidase complex: A0A068TP94, A0A068TSL3, A0A068U1Y7, A0A068U6S9, A0A068UB56, A0A068UCS1, A0A068UCY9, A0A068UCZ8, A0A068UD08, A0A068UHC5, A0A068UNB8, A0A068UPD0, A0A068USN1, A0A068UWN2, A0A068UWY3, A0A068UZE4, A0A068VDA6, A0A068VHX8
Signal peptidase complex, and Peptidase S26A, signal peptidase I: A0A068TP94, A0A068TSL3, A0A068U6S9, A0A068UB56, A0A068UCS1, A0A068UCZ8, A0A068UHC5, A0A068UPD0, A0A068USN1, A0A068UWN2, A0A068VDA6, A0A068VHX8
Signal peptidase complex, and Plant galacturonosyltransferase GAUT: A0A068TP94, A0A068TSL3, A0A068UB56, A0A068UCS1, A0A068UPD0, A0A068USN1, A0A068VDA6
Sec13/Seh1 family, and Protein processing involved in protein targeting to mitochondrion: A0A068U1Y7, A0A068UD08, A0A068UNB8, A0A068UWY3, A0A068UZE4
Mixed, incl. Peptidase M16, middle/third domain, and Peptidase M3A/M3B: A0A068TT70, A0A068U6G1, A0A068U8V3, A0A068UAK8, A0A068UAR9, A0A068UFJ2, A0A068V9K1, A0A068VBB3, A0A068VF95, A0A068VIH2
Peptidase M3A/M3B, and Peptidase M48: A0A068U6G1, A0A068UAK8, A0A068UAR9, A0A068V9K1, A0A068VBB3
Signal peptide peptidase, and Protein of unknown function DUF3675: A0A068TMK6, A0A068TZG5, A0A068TZS6, A0A068U555, A0A068U5Y5, A0A068UIS9, A0A068UMC8, A0A068UQL9, A0A068V247, A0A068VLN2, A0A068VMW0
Signal peptide peptidase, and Presenilin, signal peptide peptidase, family: A0A068TMK6, A0A068TZS6, A0A068UIS9, A0A068V247, A0A068VLN2, A0A068VMW0
Multicopper oxidase, and Ferroportin-1: A0A068TM33, A0A068TU47, A0A068TU98, A0A068TVT6, A0A068TXX0, A0A068TY21, A0A068TY26, A0A068TYP1, A0A068TZK5, A0A068U0D8, A0A068U0K1, A0A068U0M0, A0A068U797, A0A068UCG0, A0A068UCK2, A0A068UEA3, A0A068UFL0, A0A068UG34, A0A068ULP5, A0A068ULV0, A0A068UM24, A0A068UN00, A0A068UR26, A0A068UR68, A0A068UUX6, A0A068UVM3, A0A068V200, A0A068V356, A0A068V3A4, A0A068VCL1, A0A068VEE0, A0A068VFT8, A0A068VMS5, A0A068VMU4
Multicopper oxidase, and Ferroportin-1: A0A068TM33, A0A068TU47, A0A068TU98, A0A068TVT6, A0A068TXX0, A0A068TY21, A0A068TYP1, A0A068TZK5, A0A068U797, A0A068UCG0, A0A068UCK2, A0A068UEA3, A0A068UFL0, A0A068UG34, A0A068ULP5, A0A068ULV0, A0A068UM24, A0A068UN00, A0A068UR26, A0A068UR68, A0A068UUX6, A0A068UVM3, A0A068VEE0, A0A068VFT8, A0A068VMS5, A0A068VMU4
Multicopper oxidase: A0A068TU47, A0A068TU98, A0A068TVT6, A0A068TXX0, A0A068TY21, A0A068TYP1, A0A068U797, A0A068UCG0, A0A068UEA3, A0A068UFL0, A0A068UG34, A0A068ULP5, A0A068ULV0, A0A068UM24, A0A068UN00, A0A068UR26, A0A068UR68, A0A068UVM3, A0A068VFT8, A0A068VMS5
Mixed, incl. Ascorbate oxidase homologue, first cupredoxin domain, and Ferroportin-1: A0A068TU47, A0A068TXX0, A0A068TY21, A0A068U797, A0A068UCG0, A0A068UFL0, A0A068UG34, A0A068ULP5, A0A068ULV0, A0A068UN00, A0A068UR26, A0A068UR68, A0A068VFT8, A0A068VMS5
Mixed, incl. Ferroportin-1, and Ascorbate oxidase homologue, first cupredoxin domain: A0A068U797, A0A068UCG0, A0A068UFL0, A0A068UG34, A0A068ULP5, A0A068UN00, A0A068UR26, A0A068VMS5
WRKY transcription factor, plant, and Expansin/Lol pI: A0A068TMH6, A0A068TQE8, A0A068TR87, A0A068TTU0, A0A068TV46, A0A068TVN7, A0A068TVV4, A0A068TY02, A0A068TYC3, A0A068TYH9, A0A068U698, A0A068U6D8, A0A068U6E7, A0A068U789, A0A068U7U3, A0A068U911, A0A068U994, A0A068UBJ0, A0A068UCA0, A0A068UCA4, A0A068UCE8, A0A068UFM0, A0A068UKL8, A0A068ULE9, A0A068ULP6, A0A068ULY2, A0A068UME3, A0A068UUY2, A0A068UXT1, A0A068UXX7, A0A068UY66, A0A068UYZ8, A0A068UZ04, A0A068UZA7, A0A068V411, A0A068V5W4, A0A068V7J1, A0A068VBF4, A0A068VBS9, A0A068VDW9, A0A068VEP2, A0A068VGU7, A0A068VGV0, A0A068VMB8
